Fatty Acid Metabolism in Actinopolymorpha alba DSM 45243
Subsystem of EMBL GEMs Actinopolymorpha alba DSM 45243, a genome-scale metabolic model of Actinopolymorpha alba DSM 45243. It holds 10 reactions and 6 genes.
The model file names no subsystems; reactions are grouped by the subsystem or pathway that their identifiers have in BiGG, VMH, KEGG or MetaCyc, so a group may be only a fragment of its pathway.

- ATP + 9 CoA + 7 FAD + 8 H2O + 8 NAD+ + Octadecenoate (n-C18:1) → 9 Acetyl-CoA + AMP + 7 FADH2 + 8 H+ + 8 NADH + Diphosphate in the cytosol. FAO10, encoded by WP_020575230.1 and WP_020575260.1 and WP_020577856.1 and WP_020577861.1.
- ATP + 8 CoA + 6 FAD + 7 H2O + Hexadecenoate (n-C16:1) + 7 NAD+ → 8 Acetyl-CoA + AMP + 6 FADH2 + 7 H+ + 7 NADH + Diphosphate in the cytosol. FAO11, encoded by WP_020575230.1 and WP_020575260.1 and WP_020577856.1 and WP_020577861.1.
- Dodecanoate (n-C12:0) + 3 H+ + Malonyl-CoA + 2 NADPH → CO2 + CoA + H2O + 2 NADP+ + Tetradecanoate (n-C14:0) in the cytosol. Fatty acid synthase  n C140 (EC 2.3.1.85), encoded by WP_020577562.1.
- ATP + 7 CoA + 6 FAD + 6 H2O + 6 NAD+ + Tetradecanoate (n-C14:0) → 7 Acetyl-CoA + AMP + 6 FADH2 + 6 H+ + 6 NADH + Diphosphate in the cytosol. Fatty acid oxidation (tetradecanoate), encoded by WP_020575230.1 and WP_020575260.1 and WP_020577856.1 and WP_020577861.1.
- H+ + Malonyl-CoA → Acetyl-CoA + CO2 in the cytosol. Malonyl-CoA Decarboxylase cytoplasmic (EC 4.1.1.9), encoded by WP_020573966.1.
- H2O + Phosphatidylethanolamine (dihexadecanoyl, n-C16:0) → 2-Acyl-sn-glycero-3-phosphoethanolamine (n-C16:0) + H+ + Hexadecanoate (n-C16:0) in the cytosol. PLIPA1E160 (EC 3.1.1.32), no gene assigned.
- ATP + 8 CoA + 7 FAD + 7 H2O + Hexadecanoate (n-C16:0) + 7 NAD+ → 8 Acetyl-CoA + AMP + 7 FADH2 + 7 H+ + 7 NADH + Diphosphate in the cytosol. Fatty acid oxidation (n-C16:0), encoded by WP_020575230.1 and WP_020575260.1 and WP_020577856.1 and WP_020577861.1.
- H2O + Phosphatidylethanolamine (dioctadecanoyl, n-C18:0) → 2-Acyl-sn-glycero-3-phosphoethanolamine (n-C18:0) + H+ + Octadecanoate (n-C18:0) in the cytosol. PLIPA1E180 (EC 3.1.1.32), no gene assigned.
- ATP + 9 CoA + 8 FAD + 8 H2O + 8 NAD+ + Octadecanoate (n-C18:0) → 9 Acetyl-CoA + AMP + 8 FADH2 + 8 H+ + 8 NADH + Diphosphate in the cytosol. Fatty acid oxidation (octadecanoate), encoded by WP_020575230.1 and WP_020575260.1 and WP_020577856.1 and WP_020577861.1.
- 3 H+ + Malonyl-CoA + 2 NADPH + Octadecanoate (n-C18:0) → CO2 + CoA + H2O + 2 NADP+ + Arachidic acid in the cytosol. FAS200, no gene assigned.

Genes: WP_020575230.1, WP_020575260.1, WP_020577856.1, WP_020577861.1, WP_020577562.1, WP_020573966.1